Alpha-ribazole biosynthesis in Desulfobulbus propionicus DSM 2032

Class: Nucleoside biosynthesis. Proteins placed by automatic annotation (unreviewed entries).

Sub-pathway: alpha-ribazole from 5,6-dimethylbenzimidazole
Step 1 of 2: nicotinate-nucleotide--dimethylbenzimidazole phosphoribosyltransferase (EC 2.4.2.21). Genes: cobT (Despr_0589, A0A7U3YK06), cobT (Despr_3298, A0A7U3YQ07), cobT (Despr_1059, A0A7U4DNL8)
  5,6-dimethylbenzimidazole + nicotinate beta-D-ribonucleotide = alpha-ribazole 5'-phosphate + nicotinate + H(+) [RHEA:11196]
